Organism: Natrinema versiforme JCM 10478. Proteins placed by automatic annotation (unreviewed entries).

Other members. Genes: C489_10164 (L9Y162)

Pathway: protein glycosylation (protein modification) in Natrinema versiforme JCM 10478.
